Cell cycle organisation > organelle division > plastid division > FtsZ ring placement > MinD-interacting factor (MCD1)
Tripterygium wilfordii, MapMan bin assignment (PLAZA 5.0)

Identifier: 13.6.1.2.2
Parent bin: Cell cycle organisation > organelle division > plastid division > FtsZ ring placement

Genes assigned to this bin (2):
- TWI12G0719
- TWI56G0384
